Haecon_GEMv03_fromWorm (haecon-GEM), a genome-scale metabolic model of Haemonchus contortus: subsystems with one or two reactions

Fatty acid desaturation (odd-chain)
1. MAR02288, EC 1.14.19.1
   H+ + heptadecanoyl-CoA + NADPH + O2 → (10Z)-heptadecenoyl-CoA + 2 H2O + NADP+  (cytosol)
   Genes: V3C99_007524 or V3C99_007782
2. MAR02289, EC 1.14.19.1
   H+ + heptadecanoyl-CoA + NADPH + O2 → 9-heptadecenoyl-CoA + 2 H2O + NADP+  (cytosol)
   Genes: V3C99_007524 or V3C99_007782

Beta oxidation of odd-chain fatty acids (peroxisomal)
1. MAR03056
   10 CoA + 10 FAD + 10 H2O + 10 NAD+ + tricosanoyl-CoA → 10 acetyl-CoA + 10 FADH2 + 10 H+ + 10 NADH + propanoyl-CoA  (peroxisome)
   Evidence: PMID 16756494

Cholesterol biosynthesis 2
1. lanosterol D24-reductase, EC 1.3.1.72
   5alpha-cholesta-7,24-dien-3beta-ol + H+ + NADPH → lathosterol + NADP+  (cytosol)
   Genes: V3C99_011012
   Evidence: PMID 7946524
2. cholesterol:NADP+ delta7-oxidoreductase, EC 1.3.1.21
   H+ + NADPH + provitamin D3 → cholesterol + NADP+  (cytosol)
   Genes: V3C99_016670
   Evidence: PMID 15670717, 7946524, 9465114

Glyoxylate and dicarboxylate metabolism
1. hydrogen-peroxide:hydrogen-peroxide oxidoreductase, EC 1.11.1.6
   2 FADH2 → FAD + 2 H2O  (peroxisome)
   Genes: V3C99_013368 or V3C99_013370 or V3C99_013371
   Evidence: PMID 12054464, 1657986

Alkaloids biosynthesis
1. Ecgonine Isomerase, Endoplasmatic Reticulum
   ecgonine ⇌ Pseudoecgonine  (endoplasmic reticulum)
   Evidence: PMID 8572717
2. Pseudoecgonine Coenzyme A Transferase, Endoplasmatic Reticulum
   ATP + CoA + H+ + Pseudoecgonine → AMP + PPi + Pseudoecgonyl Coenzyme A  (endoplasmic reticulum)
   Evidence: PMID 8572717

Vitamin C metabolism
1. D-Glucuronolactone:NAD+ Oxidoreductase, Mitochondrial, EC 1.5.1.12
   2 H2O + NAD+ + D-glucurono-6,3-lactone → 3 H+ + NADH + D-glucarate  (mitochondria)
   Genes: V3C99_012772 or V3C99_013685 or V3C99_013686
   Evidence: PMID 3779687
2. MAR03265, EC 1.1.1.188
   monodehydroascorbate → dehydroascorbic acid + H+  (cytosol)
   Evidence: PMID 11160563

Urea cycle
1. MAR02527
   4-aminobutanal ⇌ 1-pyrroline + H2O  (cytosol)
   Evidence: PMID 10047787, 7040832

Heme degradation
1. Bilirubin Di-Glucuronide Production
   bilirubin-monoglucuronoside + UDP-glucuronate → bilirubin-bisglucuronoside + UDP  (endoplasmic reticulum)
   Genes: V3C99_007540
   Evidence: PMID 6806320, 19880533
2. UDP-Glucuronosyltransferase 1-10 Precursor, Cytosol
   bilirubin + UDP-glucuronate ⇌ bilirubin-monoglucuronoside + UDP  (cytosol)
   Evidence: PMID 21749716

Vitamin B2 metabolism
1. FAD Diphosphatase
   FAD + H2O → AMP + 2 H+ + FMN  (extracellular)
   Genes: V3C99_015312

Triacylglycerol synthesis
1. Acyl-DHAP Reductase, EC 1.1.1.101
   acylglycerone-phosphate + H+ + NADPH → NADP+ + Lysophosphatidic Acid  (peroxisome)
   Evidence: PMID 23026158, 15376627

Hippurate metabolism
1. Benzoyl Coenzyme A Formation
   ATP + CoA + benzoate → AMP + PPi + Benzoyl Coenzyme A  (mitochondria)
   Evidence: PMID 20849615, 23342949
2. Hippurate (Benzoylglycinate) Formation
   glycine + Benzoyl Coenzyme A → CoA + H+ + hippurate  (mitochondria)
   Evidence: PMID 20849615, 23342949

octane oxidation
1. MAR20017, EC 1.2.1.3, 1.2.1.48, 1.2.1.5
   H2O + NAD+ + octanal → 2 H+ + NADH + octanoic acid  (cytosol)
   Genes: V3C99_016653
2. MAR20061, EC 1.2.1.3, 1.2.1.48, 1.2.1.5
   H2O + NAD+ + octanal → 2 H+ + NADH + octanoic acid  (endoplasmic reticulum)
   Genes: V3C99_016653

Toluene degradation
1. MAR20038, EC 1.2.1.7
   H2O + NADP+ + benzaldehyde → benzoate + 2 H+ + NADPH  (cytosol)
   Genes: V3C99_016653
2. MAR20039, EC 1.2.1.28
   H2O + NAD+ + benzaldehyde → benzoate + 2 H+ + NADH  (cytosol)
   Genes: V3C99_016653

Insect hormone biosynthesis
1. MAR20064, EC 1.2.1.94
   H2O + NAD+ + 2-trans,6-trans-farnesal → 2 H+ + NADH + (2E,6E)-farnesoate  (endoplasmic reticulum)
   Genes: V3C99_016653
2. MAR20065, EC 1.2.1.94
   2-trans,6-trans-farnesal + H2O + NAD+ → 2 H+ + NADH + (2E,6E)-farnesoate  (cytosol)
   Genes: V3C99_016653

Fatty acid degradation
1. MAR20068
   4-oxoretinol + NAD+ → H+ + NADH + all-trans-4-oxoretinal  (cytosol)
   Genes: V3C99_015227

Pentose Phosphate Pathway
1. MAR20070, EC 3.1.3.11
   H2O + sedoheptulose-1,7-bisphosphate → Pi + sedoheptulose-7-phosphate  (cytosol)
   Genes: V3C99_017303 or V3C99_017304
   Evidence: PMID 6998788
   Note: https://doi.org/10.1007/BF02702726

Transport
1. MAR15005
   5-hydroxyisourate [peroxisome] ⇌ 5-hydroxyisourate [cytosol]
2. MAR15006
   5-Hydroxy-2-oxo-4-ureido-2,5-dihydro-1H-imidazole-5-carboxylate [peroxisome] ⇌ 5-Hydroxy-2-oxo-4-ureido-2,5-dihydro-1H-imidazole-5-carboxylate [cytosol]